One subsystem of EMBL GEMs Andreprevotia chitinilytica DSM 18519, a genome-scale metabolic model of Andreprevotia chitinilytica DSM 18519: 6 reactions and 4 genes.
The model file names no subsystems; reactions are grouped by the subsystem or pathway that their identifiers have in BiGG, VMH, KEGG or MetaCyc, so a group may be only a fragment of its pathway.

reaction | equation | compartment | EC | gene rule | PMID
Acyl Carrier Protein Synthase | CoA + H2O => 2 H+ + Pantetheine 4'-phosphate + Adenosine 3',5'-bisphosphate | cytosol | 3.6.1.- | WP_035056878.1 | -
Hydroxymethylpyrimidine kinase (CTP) | 4-Amino-5-hydroxymethyl-2-methylpyrimidine + CTP => 4-Amino-2-methyl-5-phosphomethylpyrimidine + CDP + H+ | cytosol | - | WP_035054787.1 | -
Hydroxymethylpyrimidine kinase (UTP) | 4-Amino-5-hydroxymethyl-2-methylpyrimidine + UTP => 4-Amino-2-methyl-5-phosphomethylpyrimidine + H+ + UDP | cytosol | - | WP_035054787.1 | -
Hydroxymethylpyrimidine kinase (GTP) | 4-Amino-5-hydroxymethyl-2-methylpyrimidine + GTP => 4-Amino-2-methyl-5-phosphomethylpyrimidine + GDP + H+ | cytosol | - | WP_035054787.1 | -
2C-methyl-D-erythritol 2,4 cyclodiphosphate dehydratase | 2-C-methyl-D-erythritol 2,4-cyclodiphosphate + H+ + Ferredoxin (reduced form 4:2) => 1-hydroxy-2-methyl-2-(E)-butenyl 4-diphosphate + H2O + Ferredoxin (oxidized form 4:2) | cytosol | - | WP_035051959.1 | -
Phosphopantothenate-cysteine ligase | D-4'-Phosphopantothenate + CTP + L-Cysteine => N-((R)-4-Phosphopantothenoyl)-L-cysteine + CDP + H+ + Phosphate | cytosol | 6.3.2.5 | WP_035051889.1 | -

Genes: WP_035056878.1, WP_035054787.1, WP_035051959.1, WP_035051889.1

Subsystem: Vitamins and Cofactor Biosynthesis